Organism: Haloflavibacter putidus. Proteins placed by automatic annotation (unreviewed entries).

Sub-pathway: 1-deoxy-D-xylulose 5-phosphate from D-glyceraldehyde 3-phosphate and pyruvate
Step 1 of 1: 1-deoxy-D-xylulose-5-phosphate synthase (EC 2.2.1.7). Genes: dxs (FKR84_10175, A0A507ZGQ1)
  D-glyceraldehyde 3-phosphate + pyruvate + H(+) = 1-deoxy-D-xylulose 5-phosphate + CO2 [RHEA:12605]

Pathway: 1-deoxy-D-xylulose 5-phosphate biosynthesis (metabolic intermediate biosynthesis) in Haloflavibacter putidus.
